# Cell wall organisation > pectin > homogalacturonan > modification and degradation > pectin methylesterase

Organism: Carica papaya
Source: MapMan bin assignment (PLAZA 5.0)

Genes assigned to this bin (42):
- Cpa.g.c25723.2
- Cpa.g.sc116.68
- Cpa.g.sc116.69
- Cpa.g.sc12.174
- Cpa.g.sc14.109
- Cpa.g.sc145.12
- Cpa.g.sc145.14
- Cpa.g.sc145.20
- Cpa.g.sc146.24
- Cpa.g.sc1461.3
- Cpa.g.sc151.18
- Cpa.g.sc151.19
- Cpa.g.sc1540.1
- Cpa.g.sc1973.3
- Cpa.g.sc198.15
- Cpa.g.sc25.193
- Cpa.g.sc25.194
- Cpa.g.sc29.158
- Cpa.g.sc3.25
- Cpa.g.sc3.26
- Cpa.g.sc3.28
- Cpa.g.sc3.309
- Cpa.g.sc3.310
- Cpa.g.sc3.77
- Cpa.g.sc33.137
- Cpa.g.sc33.138
- Cpa.g.sc344.2
- Cpa.g.sc344.3
- Cpa.g.sc41.94
- Cpa.g.sc42.121
- Cpa.g.sc48.111
- Cpa.g.sc48.113
- Cpa.g.sc48.169
- Cpa.g.sc48.170
- Cpa.g.sc5.133
- Cpa.g.sc50.162
- Cpa.g.sc59.133
- Cpa.g.sc8.283
- Cpa.g.sc82.46
- Cpa.g.sc82.68
- Cpa.g.sc82.70
- Cpa.g.sc860.2

Identifier: 21.3.1.2.1
Parent bin: Cell wall organisation > pectin > homogalacturonan > modification and degradation
